A KEGG organism pathway
Organism: Halomonas aestuarii (Prokaryotes > Bacteria > other Gammaproteobacteria > Halomonas)
Projected from a reference pathway through KEGG orthologs, so not all of it need apply to this organism.

[Reactions]
L-Tyrosine <=> 3-(4-Hydroxyphenyl)pyruvate. L-Tyrosine + 2-Oxoglutarate <=> 3-(4-Hydroxyphenyl)pyruvate + L-Glutamate (R00734, EC 2.6.1.1, 2.6.1.9). Catalysed by aspartate aminotransferase: BOX17_14155; histidinol-phosphate aminotransferase: BOX17_00650, BOX17_06295.
Succinate semialdehyde => Succinate. Succinate semialdehyde + NAD+ + H2O <=> Succinate + NADH + H+ (R00713, EC 1.2.1.16). Catalysed by succinate-semialdehyde dehydrogenase / glutarate-semialdehyde dehydrogenase: gabD (BOX17_13745), gabD (BOX17_12700).
Succinate semialdehyde => Succinate. Succinate semialdehyde + NADP+ + H2O <=> Succinate + NADPH + H+ (R00714, EC 1.2.1.16, 1.2.1.79). Catalysed by succinate-semialdehyde dehydrogenase / glutarate-semialdehyde dehydrogenase: gabD.
3,4-Dihydroxyphenylethyleneglycol <=> 3,4-Dihydroxymandelaldehyde. 3,4-Dihydroxyphenylethyleneglycol + NAD+ <=> 3,4-Dihydroxymandelaldehyde + NADH + H+ (R04880, EC 1.1.1.1). Catalysed by S-(hydroxymethyl)glutathione dehydrogenase / alcohol dehydrogenase: BOX17_11525; alcohol dehydrogenase, propanol-preferring: BOX17_02360.

The pathway described above: Tyrosine metabolism - Halomonas aestuarii
KEGG pathway hsi00350
Class: Metabolism > Amino acid metabolism
